Organism: Streptomyces subrutilus. Proteins placed by automatic annotation (unreviewed entries).

Sub-pathway: 5-aminolevulinate from L-glutamyl-tRNA(Glu)
Step 1 of 2: glutamyl-tRNA reductase (EC 1.2.1.70). Genes: hemA (BGK67_15095, A0A1E5PSF7), hemA (CP968_11145, A0A5P2UQ05), hemA (CP968_14840, A0A5P2URS2)
  (S)-4-amino-5-oxopentanoate + tRNA(Glu) + NADP(+) = L-glutamyl-tRNA(Glu) + NADPH + H(+) [RHEA:12344]
Step 2 of 2: glutamate-1-semialdehyde 2,1-aminomutase (EC 5.4.3.8). Genes: hemL (BGK67_14885, A0A1E5PSF5), hemL (CP968_11135, A0A5P2UK93), hemL (CP968_14715, A0A5P2URQ2)
  (S)-4-amino-5-oxopentanoate = 5-aminolevulinate [RHEA:14265]

Sub-pathway: coproporphyrinogen-III from 5-aminolevulinate
Step 1 of 4: porphobilinogen synthase (EC 4.2.1.24). Genes: BGK67_15080 (A0A1E5PSE4), hemB (CP968_11150, A0A5P2UIA4), hemB (CP968_14810, A0A5P2UJQ2)
  2 5-aminolevulinate = porphobilinogen + 2 H2O + H(+) [RHEA:24064]
Step 4 of 4: uroporphyrinogen decarboxylase (EC 4.1.1.37). Genes: hemE (BGK67_25545, A0A1E5PXD3), hemE (CP968_08235, A0A5P2UG74)
  uroporphyrinogen III + 4 H(+) = coproporphyrinogen III + 4 CO2 [RHEA:19865]

Pathway: protoporphyrin-IX biosynthesis (porphyrin-containing compound metabolism) in Streptomyces subrutilus.
